Menaquinone biosynthesis in Methyloversatilis universalis FAM5

Class: Quinol/quinone metabolism. Proteins placed by automatic annotation (unreviewed entries).

Sub-pathway: menaquinol from 1,4-dihydroxy-2-naphthoate
Step 2 of 2: demethylmenaquinone methyltransferase (EC 2.1.1.163); 2-methoxy-6-polyprenyl-1,4-benzoquinol methylase (EC 2.1.1.201). Genes: ubiE (METUNv1_03377, F5RFY4)
  a 2-demethylmenaquinol + S-adenosyl-L-methionine = a menaquinol + S-adenosyl-L-homocysteine + H(+) [RHEA:42640]
  a 2-methoxy-6-(all-trans-polyprenyl)benzene-1,4-diol + S-adenosyl-L-methionine = a 5-methoxy-2-methyl-3-(all-trans-polyprenyl)benzene-1,4-diol + S-adenosyl-L-homocysteine + H(+) [RHEA:28286]

Not placed at a step:
Other members. Genes: METUNv1_01142 (F5RA62)
